# Protein homeostasis > autophagy > phagophore expansion > ATG8-phosphatidylethanolamine conjugation system > ubiquitin-fold protein (ATG8)

Organism: Coffea canephora
Source: MapMan bin assignment (PLAZA 5.0)

Genes assigned to this bin (5):
- Cc01_g21890
- Cc05_g04390
- Cc05_g13910
- Cc08_g12690
- Cc09_g01620

Identifier: 19.3.3.4.1
Parent bin: Protein homeostasis > autophagy > phagophore expansion > ATG8-phosphatidylethanolamine conjugation system
